Organism: Carboxydothermus hydrogenoformans Z-2901. Proteins placed by automatic annotation (unreviewed entries).

Member: phenylacetate--CoA ligase (EC 6.2.1.30). Genes: paaK2 (CHY_0728, Q3AE52), paaK1 (CHY_0120, Q3AFU2)
  2-phenylacetate + ATP + CoA = phenylacetyl-CoA + AMP + diphosphate [RHEA:20956]

Pathway: phenylacetate degradation (aromatic compound metabolism) in Carboxydothermus hydrogenoformans Z-2901.
